Tricarboxylic acid cycle in Candidatus Karelsulcia muelleri CARI

Class: Carbohydrate metabolism. Proteins placed by automatic annotation (unreviewed entries).

Sub-pathway: succinate from succinyl-CoA (ligase route)
Step 1 of 1: succinate--CoA ligase (ADP-forming) (EC 6.2.1.5); succinate--CoA ligase (GDP-forming) (EC 6.2.1.4). Genes: sucC (SMCARI_094, E0TJD5), sucD (SMCARI_170, E0TJK0)
  succinate + ATP + CoA = succinyl-CoA + ADP + phosphate [RHEA:17661]
  GTP + succinate + CoA = succinyl-CoA + GDP + phosphate [RHEA:22120]
